Organism: Solanum lycopersicum
Source: PlantRegMap (part 1 of 2)
Method: promoter motif matches that lie in conserved elements or pass the FunTFBS conservation filter

Targets with a functional binding site (FunTFBS) (839):
ABCG4, ABCI10, ABCI5, AGO2A, AGO4B, ArcA1, ASR3, cat1, cevi16, CMT2, COP1, CRTISO-L1, CTR1, CycA2, DHQS, ERF-B12, ERF-D2, ERF4, exp12, FBA7, FKBP43, GAL83, IAA9, IMPCHase, krp4,
LAT61, MKK2, MKS2c, MLO, mpka1;1, MSRA4, MSRA5, PIP2-6, PIP2-9, PPCK1, SD1, SFP6, SIZ1, SODCP.2, Solyc00g006540.1, Solyc00g007190.2, Solyc00g007330.1, Solyc00g009090.2, Solyc00g014830.2, Solyc00g024690.1, Solyc00g025530.1, Solyc00g026870.1, Solyc00g036760.1, Solyc00g047700.2, Solyc00g049210.1,
Solyc00g075440.1, Solyc00g096460.1, Solyc00g097960.1, Solyc00g110370.1, Solyc00g112810.1, Solyc00g133710.1, Solyc00g181250.2, Solyc00g206460.1, Solyc00g256710.1, Solyc00g286020.1, Solyc01g005840.2, Solyc01g005860.2, Solyc01g005950.2, Solyc01g006200.2, Solyc01g006680.2, Solyc01g006710.2, Solyc01g006790.2, Solyc01g007760.2, Solyc01g007890.1, Solyc01g008020.2, Solyc01g008280.2, Solyc01g009070.2, Solyc01g009100.2, Solyc01g010400.1, Solyc01g010450.1,
Solyc01g010640.2, Solyc01g010950.2, Solyc01g014280.2, Solyc01g014290.1, Solyc01g016390.2, Solyc01g016830.1, Solyc01g020120.1, Solyc01g020410.1, Solyc01g049930.2, Solyc01g059810.1, Solyc01g059820.1, Solyc01g060380.1, Solyc01g065800.1, Solyc01g066610.2, Solyc01g068200.2, Solyc01g068480.2, Solyc01g073920.2, Solyc01g080470.2, Solyc01g080670.2, Solyc01g081180.1, Solyc01g081230.2, Solyc01g081540.2, Solyc01g081550.1, Solyc01g087300.2, Solyc01g087750.2,
Solyc01g088450.2, Solyc01g088620.2, Solyc01g088820.2, Solyc01g089870.2, Solyc01g090530.1, Solyc01g090640.2, Solyc01g091420.1, Solyc01g091910.2, Solyc01g091930.2, Solyc01g094020.2, Solyc01g094540.2, Solyc01g095200.2, Solyc01g097750.1, Solyc01g098850.2, Solyc01g098860.2, Solyc01g098910.2, Solyc01g099750.2, Solyc01g100360.2, Solyc01g100660.2, Solyc01g102460.2, Solyc01g102740.2, Solyc01g102810.2, Solyc01g103160.2, Solyc01g103200.2, Solyc01g103640.2,
Solyc01g104600.2, Solyc01g105060.2, Solyc01g106020.2, Solyc01g108090.1, Solyc01g108420.2, Solyc01g110220.1, Solyc01g110250.1, Solyc01g110260.1, Solyc01g110630.2, Solyc01g111160.2, Solyc01g111500.2, Solyc01g111590.2, Solyc01g111890.2, Solyc02g005480.2, Solyc02g011960.1, Solyc02g014130.1, Solyc02g014630.1, Solyc02g021070.1, Solyc02g021280.1, Solyc02g021430.1, Solyc02g022870.2, Solyc02g030200.1, Solyc02g033050.1, Solyc02g036480.1, Solyc02g037510.2,
Solyc02g061660.1, Solyc02g061670.1, Solyc02g061710.1, Solyc02g062150.1, Solyc02g062160.1, Solyc02g062360.2, Solyc02g062720.2, Solyc02g062910.1, Solyc02g064650.2, Solyc02g065160.1, Solyc02g065290.1, Solyc02g067620.1, Solyc02g067860.2, Solyc02g068350.1, Solyc02g068750.1, Solyc02g069120.2, Solyc02g069170.1, Solyc02g069430.2, Solyc02g069790.2, Solyc02g070150.1, Solyc02g070460.2, Solyc02g072060.1, Solyc02g074600.2, Solyc02g076730.2, Solyc02g076740.1,
Solyc02g077730.2, Solyc02g077830.1, Solyc02g078060.1, Solyc02g078230.1, Solyc02g078410.1, Solyc02g078760.1, Solyc02g079380.1, Solyc02g080150.1, Solyc02g080720.1, Solyc02g080810.2, Solyc02g080950.1, Solyc02g081710.1, Solyc02g081760.1, Solyc02g082130.1, Solyc02g082170.1, Solyc02g082180.2, Solyc02g083230.2, Solyc02g083780.1, Solyc02g083850.2, Solyc02g084590.2, Solyc02g084840.2, Solyc02g085150.2, Solyc02g086440.2, Solyc02g087720.1, Solyc02g088470.1,
Solyc02g088660.2, Solyc02g088690.2, Solyc02g089680.2, Solyc02g090180.2, Solyc02g090760.2, Solyc02g091670.1, Solyc02g092200.2, Solyc02g092450.2, Solyc02g092480.2, Solyc02g092910.2, Solyc02g094100.2, Solyc03g006600.1, Solyc03g008010.2, Solyc03g019830.2, Solyc03g020100.2, Solyc03g031540.1, Solyc03g031950.1, Solyc03g032000.2, Solyc03g032060.1, Solyc03g033540.2, Solyc03g033990.1, Solyc03g034270.2, Solyc03g036480.1, Solyc03g046200.1, Solyc03g053050.1,
Solyc03g058390.1, Solyc03g058840.1, Solyc03g062650.2, Solyc03g063020.1, Solyc03g065310.1, Solyc03g081220.1, Solyc03g082980.2, Solyc03g093340.2, Solyc03g093800.1, Solyc03g094060.2, Solyc03g094170.1, Solyc03g097340.1, Solyc03g097350.2, Solyc03g098020.2, Solyc03g098200.2, Solyc03g098390.1, Solyc03g111010.2, Solyc03g111210.2, Solyc03g112060.2, Solyc03g113000.2, Solyc03g113190.1, Solyc03g113750.1, Solyc03g114040.2, Solyc03g114270.1, Solyc03g114310.2,
Solyc03g114920.1, Solyc03g114970.2, Solyc03g115380.1, Solyc03g115680.2, Solyc03g115740.1, Solyc03g116000.1, Solyc03g116220.1, Solyc03g116730.2, Solyc03g117100.2, Solyc03g117820.1, Solyc03g118020.2, Solyc03g118620.2, Solyc03g119590.1, Solyc03g120170.1, Solyc03g121020.2, Solyc03g121620.1, Solyc03g121960.2, Solyc03g122030.1, Solyc03g123450.1, Solyc03g123460.2, Solyc03g124000.1, Solyc03g124050.2, Solyc04g005280.2, Solyc04g005820.2, Solyc04g006930.2,
Solyc04g007460.2, Solyc04g008440.1, Solyc04g008580.2, Solyc04g008680.2, Solyc04g009380.1, Solyc04g009520.2, Solyc04g009580.2, Solyc04g009720.1, Solyc04g009870.1, Solyc04g010080.2, Solyc04g011390.1, Solyc04g014230.1, Solyc04g014300.1, Solyc04g014310.1, Solyc04g014340.1, Solyc04g014350.1, Solyc04g015140.1, Solyc04g016160.2, Solyc04g017710.2, Solyc04g018110.1, Solyc04g024920.1, Solyc04g026320.1, Solyc04g039620.2, Solyc04g049360.2, Solyc04g049870.1,
Solyc04g049930.2, Solyc04g050410.1, Solyc04g050760.2, Solyc04g052920.1, Solyc04g052930.1, Solyc04g054170.2, Solyc04g055250.2, Solyc04g071090.2, Solyc04g071100.1, Solyc04g071570.2, Solyc04g071860.2, Solyc04g074710.2, Solyc04g076510.2, Solyc04g077300.2, Solyc04g077870.2, Solyc04g078140.2, Solyc04g078160.2, Solyc04g079310.2, Solyc04g079350.1, Solyc04g079860.1, Solyc04g080860.1, Solyc04g080870.1, Solyc04g080970.2, Solyc04g081040.1, Solyc04g081070.2,
Solyc04g081430.2, Solyc04g081890.1, Solyc04g082000.2, Solyc04g082790.2, Solyc05g005350.1, Solyc05g005360.1, Solyc05g005370.1, Solyc05g005440.1, Solyc05g006080.1, Solyc05g006550.2, Solyc05g007150.2, Solyc05g007590.2, Solyc05g008300.1, Solyc05g008410.1, Solyc05g009390.2, Solyc05g009400.1, Solyc05g009450.1, Solyc05g009890.1, Solyc05g010250.1, Solyc05g010290.1, Solyc05g012130.2, Solyc05g012160.2, Solyc05g012530.1, Solyc05g013670.2, Solyc05g013880.1,
Solyc05g014160.2, Solyc05g015610.2, Solyc05g015780.1, Solyc05g017930.1, Solyc05g018330.1, Solyc05g018340.2, Solyc05g021130.1, Solyc05g023620.1, Solyc05g023820.2, Solyc05g024060.1, Solyc05g024260.2, Solyc05g025690.1, Solyc05g026240.1, Solyc05g026380.1, Solyc05g042020.1, Solyc05g045670.2, Solyc05g050610.1, Solyc05g051340.1, Solyc05g051840.1, Solyc05g052420.1, Solyc05g052850.2, Solyc05g053270.1, Solyc05g053490.2, Solyc05g054590.2, Solyc05g054820.1,
Solyc05g055110.2, Solyc05g055140.1, Solyc05g055460.1, Solyc05g055920.2, Solyc05g055990.2, Solyc05g056300.2, Solyc06g005680.2, Solyc06g005860.1, Solyc06g007290.1, Solyc06g010030.2, Solyc06g016760.1, Solyc06g019180.1, Solyc06g043110.1, Solyc06g050920.2, Solyc06g051570.2, Solyc06g052040.2, Solyc06g053240.2, Solyc06g053250.1, Solyc06g053260.1, Solyc06g053310.2, Solyc06g053340.2, Solyc06g053400.2, Solyc06g053420.2, Solyc06g054290.1, Solyc06g059770.1,
Solyc06g060150.2, Solyc06g060260.2, Solyc06g060380.2, Solyc06g060530.1, Solyc06g060840.1, Solyc06g061250.1, Solyc06g062410.1, Solyc06g062630.2, Solyc06g064940.2, Solyc06g065690.2, Solyc06g065890.1, Solyc06g065900.2, Solyc06g066000.1, Solyc06g066050.2, Solyc06g066610.2, Solyc06g066790.2, Solyc06g068350.1, Solyc06g068610.1, Solyc06g069120.2, Solyc06g069380.2, Solyc06g069510.2, Solyc06g069520.2, Solyc06g069550.1, Solyc06g073300.1, Solyc06g073850.1,
Solyc06g073970.1, Solyc06g074050.1, Solyc06g074400.2, Solyc06g074890.1, Solyc06g075180.1, Solyc06g075300.1, Solyc06g075310.2, Solyc06g076050.2, Solyc06g076810.1, Solyc06g076830.1, Solyc06g076870.2, Solyc06g082160.2, Solyc06g082210.1, Solyc06g082220.2, Solyc06g082270.1, Solyc06g082370.2, Solyc06g082990.2, Solyc06g083120.1, Solyc06g083310.2, Solyc06g083420.1, Solyc06g083430.1, Solyc06g083740.1, Solyc06g084130.2, Solyc07g005000.2, Solyc07g005070.1,
Solyc07g005080.1, Solyc07g006050.1, Solyc07g006360.1, Solyc07g006600.1, Solyc07g006820.2, Solyc07g017760.1, Solyc07g021560.1, Solyc07g021570.1, Solyc07g021620.1, Solyc07g021680.1, Solyc07g021700.2, Solyc07g040940.2, Solyc07g041070.2, Solyc07g041490.1, Solyc07g043000.2, Solyc07g043250.1, Solyc07g043620.2, Solyc07g045440.1, Solyc07g045500.1, Solyc07g045590.1, Solyc07g047720.2, Solyc07g047980.1, Solyc07g049570.2, Solyc07g049620.1, Solyc07g052830.2,
Solyc07g053170.2, Solyc07g053540.1, Solyc07g054310.1, Solyc07g054350.1, Solyc07g061810.1, Solyc07g062450.2, Solyc07g063080.2, Solyc07g064520.2, Solyc07g064960.1, Solyc07g065170.2, Solyc07g065780.1, Solyc07g065830.1, Solyc07g065910.1, Solyc07g066190.1, Solyc08g005110.1, Solyc08g005300.1, Solyc08g005930.1, Solyc08g006290.1, Solyc08g006380.2, Solyc08g006520.1, Solyc08g007770.2, Solyc08g007860.2, Solyc08g007910.2, Solyc08g008150.1, Solyc08g008170.2,
Solyc08g008470.1, Solyc08g014430.2, Solyc08g015680.1, Solyc08g021870.1, Solyc08g042010.2, Solyc08g044390.1, Solyc08g044540.1, Solyc08g060940.1, Solyc08g061010.2, Solyc08g061460.1, Solyc08g062910.2, Solyc08g063130.2, Solyc08g065230.1, Solyc08g065460.1, Solyc08g065680.1, Solyc08g065950.1, Solyc08g066550.2, Solyc08g067100.2, Solyc08g067270.2, Solyc08g067370.1, Solyc08g067430.2, Solyc08g067840.2, Solyc08g068050.2, Solyc08g068260.1, Solyc08g068740.1,
Solyc08g068750.1, Solyc08g068760.1, Solyc08g074550.2, Solyc08g074660.1, Solyc08g074810.1, Solyc08g075260.1, Solyc08g075650.2, Solyc08g075660.1, Solyc08g075780.2, Solyc08g075950.1, Solyc08g077030.2, Solyc08g077750.2, Solyc08g077780.2, Solyc08g077800.2, Solyc08g077990.2, Solyc08g078000.2, Solyc08g078990.1, Solyc08g079010.1, Solyc08g079550.1, Solyc08g079750.2, Solyc08g080560.1, Solyc08g081630.1, Solyc08g081740.2, Solyc08g082200.2, Solyc08g082640.2,
Solyc08g082650.2, Solyc08g083080.2, Solyc09g005870.1, Solyc09g006000.2, Solyc09g007200.2, Solyc09g007950.1, Solyc09g008450.2, Solyc09g008740.1, Solyc09g008940.2, Solyc09g009270.1, Solyc09g009440.1, Solyc09g009680.2, Solyc09g009760.1, Solyc09g010450.1, Solyc09g010520.2, Solyc09g011350.1, Solyc09g011860.2, Solyc09g014160.1, Solyc09g014200.1, Solyc09g015120.2, Solyc09g015140.2, Solyc09g018180.1, Solyc09g018910.1, Solyc09g030430.1, Solyc09g037160.1,
Solyc09g059470.2, Solyc09g059730.1, Solyc09g060090.2, Solyc09g061430.2, Solyc09g062970.1, Solyc09g072800.2, Solyc09g074890.1, Solyc09g075120.2, Solyc09g075750.1, Solyc09g082150.1, Solyc09g082170.2, Solyc09g083090.2, Solyc09g083100.1, Solyc09g083320.1, Solyc09g089740.2, Solyc09g089910.1, Solyc09g089980.1, Solyc09g090340.1, Solyc09g090380.1, Solyc09g090760.2, Solyc09g090920.2, Solyc09g091230.2, Solyc09g091400.2, Solyc09g092100.2, Solyc09g092360.2,
Solyc09g092460.2, Solyc09g092720.2, Solyc09g097790.1, Solyc09g097840.1, Solyc10g005280.1, Solyc10g005690.2, Solyc10g005930.1, Solyc10g006250.2, Solyc10g006360.1, Solyc10g006380.1, Solyc10g008850.1, Solyc10g008930.1, Solyc10g009120.1, Solyc10g009130.2, Solyc10g011670.2, Solyc10g011880.1, Solyc10g017640.1, Solyc10g017810.1, Solyc10g018090.1, Solyc10g018100.1, Solyc10g018640.1, Solyc10g018930.1, Solyc10g019190.1, Solyc10g039250.1, Solyc10g039260.1,
Solyc10g045170.1, Solyc10g045180.1, Solyc10g045350.1, Solyc10g045400.1, Solyc10g045480.1, Solyc10g047350.1, Solyc10g047640.1, Solyc10g047660.1, Solyc10g047730.1, Solyc10g049580.1, Solyc10g049600.1, Solyc10g049620.1, Solyc10g050140.1, Solyc10g051090.1, Solyc10g051390.1, Solyc10g054330.1, Solyc10g054500.1, Solyc10g054530.1, Solyc10g055550.1, Solyc10g074430.1, Solyc10g074960.1, Solyc10g076300.1, Solyc10g076360.1, Solyc10g076730.1, Solyc10g078470.1,
Solyc10g078540.1, Solyc10g078660.1, Solyc10g078940.1, Solyc10g079190.1, Solyc10g079360.1, Solyc10g079510.1, Solyc10g079890.1, Solyc10g080120.1, Solyc10g080440.1, Solyc10g080580.1, Solyc10g081250.1, Solyc10g081460.1, Solyc10g081610.1, Solyc10g081700.1, Solyc10g081790.1, Solyc10g081900.1, Solyc10g083260.1, Solyc10g083760.1, Solyc10g084100.1, Solyc10g084120.1, Solyc10g084190.1, Solyc10g084290.1, Solyc10g084550.1, Solyc10g084640.1, Solyc10g084800.1,
Solyc10g085050.1, Solyc10g085070.1, Solyc10g085420.1, Solyc10g085450.1, Solyc10g085600.1, Solyc10g085620.1, Solyc10g085790.1, Solyc10g085920.1, Solyc10g086030.1, Solyc10g086340.1, Solyc11g005020.1, Solyc11g005130.1, Solyc11g005490.1, Solyc11g006080.1, Solyc11g006190.1, Solyc11g006300.1, Solyc11g006560.1, Solyc11g006620.1, Solyc11g006680.1, Solyc11g006760.1, Solyc11g007080.1, Solyc11g007700.1, Solyc11g007770.1, Solyc11g008070.1, Solyc11g008290.1,
Solyc11g008360.1, Solyc11g008380.1, Solyc11g008500.1, Solyc11g008800.1, Solyc11g008940.1, Solyc11g010360.1, Solyc11g010510.1, Solyc11g010840.1, Solyc11g010940.1, Solyc11g011240.1, Solyc11g011410.1, Solyc11g011880.1, Solyc11g012130.1, Solyc11g012700.1, Solyc11g012720.1, Solyc11g013270.1, Solyc11g013530.1, Solyc11g016990.1, Solyc11g018560.1, Solyc11g018580.1, Solyc11g019960.1, Solyc11g020440.1, Solyc11g032110.1, Solyc11g032230.1, Solyc11g039960.1,
Solyc11g040300.1, Solyc11g040370.1, Solyc11g042700.1, Solyc11g042990.1, Solyc11g043180.1, Solyc11g045190.1, Solyc11g056480.1, Solyc11g056650.1, Solyc11g062060.1, Solyc11g063620.1, Solyc11g064800.1, Solyc11g065490.1, Solyc11g065630.1, Solyc11g065750.1, Solyc11g066020.1, Solyc11g066150.1, Solyc11g066490.1, Solyc11g066650.1, Solyc11g066660.1, Solyc11g067200.1, Solyc11g068460.1, Solyc11g069440.1, Solyc11g069570.1, Solyc11g070070.1, Solyc11g071370.1,
Solyc11g071540.1, Solyc11g071950.1, Solyc11g072010.1, Solyc11g072080.1, Solyc11g072230.1, Solyc11g072410.1, Solyc11g072440.1, Solyc11g072470.1, Solyc11g073150.1, Solyc11g073200.1, Solyc11g073210.1, Solyc11g073250.1, Solyc11g073260.1, Solyc12g005860.1, Solyc12g006500.1, Solyc12g007110.1, Solyc12g008570.1, Solyc12g008780.1, Solyc12g008970.1, Solyc12g009140.1, Solyc12g009960.1, Solyc12g010030.1, Solyc12g010180.1, Solyc12g010350.1, Solyc12g010440.1,
Solyc12g010640.1, Solyc12g010790.1, Solyc12g010840.1, Solyc12g010890.1, Solyc12g011460.1, Solyc12g011470.1, Solyc12g013480.1, Solyc12g014120.1, Solyc12g017280.1, Solyc12g017780.1, Solyc12g017910.1, Solyc12g019710.1, Solyc12g035990.1, Solyc12g037970.1, Solyc12g038700.1, Solyc12g038710.1, Solyc12g038870.1, Solyc12g038920.1, Solyc12g041950.1, Solyc12g042340.1, Solyc12g042580.1, Solyc12g044610.1, Solyc12g044800.1, Solyc12g044850.1, Solyc12g049330.1,
Solyc12g049350.1, Solyc12g055790.1, Solyc12g056170.1, Solyc12g056650.1, Solyc12g056760.1, Solyc12g056830.1, Solyc12g056970.1, Solyc12g062320.1, Solyc12g062980.1, Solyc12g070100.1, Solyc12g076350.1, Solyc12g077490.1, Solyc12g087790.1, Solyc12g087870.1, Solyc12g088430.1, Solyc12g088900.1, Solyc12g094590.1, Solyc12g094690.1, Solyc12g095960.1, Solyc12g096110.1, Solyc12g096120.1, Solyc12g098520.1, Solyc12g098760.1, Solyc12g098770.1, Solyc12g098790.1,
Solyc12g098820.1, Solyc12g099280.1, Solyc12g099370.1, Solyc12g099710.1, Solyc12g100200.1, Solyc12g100210.1, TCP12, TCP16, TCP22, THT1-3, TRM6/7/8a, vsf-1, ZEP, ZF2

Targets with a motif in a conserved element (1027):
ABCB25 ABCF6 ABCG11 ABCG43 adc1 AGAL AMT1-1 app1 APX6 ARF4 ARF6A AROGP3 BAM1 CAB12 CaM2 CaM6 CHLN CHRD CO1 CPA CrtR-b2 CRY1a csn5 CycA1 EIL4
ER1 ER43 ERF-F7 ERF2 ERF7 GDI1 GH3-10 H1 H2B-3 HSD3 Hsp90-1 HSTF24 ht1 MBF1 mdh MKK4 MRLK1 NITF NRC4a PIN3 PKE1 PRO1 PURA RAV2 rpl10
Solyc00g011130.1 Solyc00g013120.2 Solyc00g014850.1 Solyc00g019730.1 Solyc00g020000.1 Solyc00g025290.1 Solyc00g025520.1 Solyc00g110870.2 Solyc00g125980.1 Solyc00g126000.1 Solyc00g126010.1 Solyc00g170210.2 Solyc00g207960.1 Solyc00g245200.1 Solyc00g249910.1 Solyc00g318130.1 Solyc01g005070.2 Solyc01g006720.2 Solyc01g006820.2 Solyc01g007220.2 Solyc01g007700.2 Solyc01g007710.2 Solyc01g008190.2 Solyc01g009030.2 Solyc01g010440.2
Solyc01g011020.1 Solyc01g012590.1 Solyc01g014710.1 Solyc01g016350.1 Solyc01g017200.1 Solyc01g017500.1 Solyc01g017510.1 Solyc01g056400.1 Solyc01g056570.2 Solyc01g058170.2 Solyc01g058500.2 Solyc01g058590.1 Solyc01g066560.2 Solyc01g066880.2 Solyc01g067550.2 Solyc01g067610.2 Solyc01g067940.2 Solyc01g068000.2 Solyc01g068020.2 Solyc01g068330.2 Solyc01g068530.2 Solyc01g068590.2 Solyc01g068600.2 Solyc01g073880.2 Solyc01g079960.2

Regulon: DREB1 targets
Transcription factor gene: Solyc06g050520.1
Product: dehydration responsive element binding protein 1
